Chromatin organisation > histone chaperone activities > histone chaperone (NRP)
Medicago truncatula, MapMan bin assignment (PLAZA 5.0)

Identifier: 12.2.7
Parent bin: Chromatin organisation > histone chaperone activities

Genes assigned to this bin (3):
- Medtr3g040400
- Medtr4g115160
- Medtr4g108570
